Folate transport and metabolism - Aureibaculum algae
KEGG pathway fbe04981
Organism: Aureibaculum algae (Prokaryotes > Bacteria > Bacteroidota > Aureibaculum)
Genes are placed on KEGG's reference pathway by orthology. The organism may not use every step.
Class: Organismal Systems > Digestive system

Genes
- FF125_03260: dihydrofolate reductase [K00287; EC 1.5.1.3]
- FF125_11985: serine hydroxymethyltransferase [K00600; EC 2.1.2.1]
- FF125_03285: thymidylate synthase [K00560; EC 2.1.1.45]
- metH (FF125_19115): methionine synthase [K00548; EC 2.1.1.13]
- FF125_19125: 5-methyltetrahydrofolate--homocysteine methyltransferase [K00548; EC 2.1.1.13]
